EMBL GEMs Zimmermannella alba NBRC 15616: Transport
Organism: Zimmermannella alba NBRC 15616
65 reactions and 44 genes.
The model file names no subsystems; reactions are grouped by the subsystem or pathway that their identifiers have in BiGG, VMH, KEGG or MetaCyc, so a group may be only a fragment of its pathway.

1. 2 Phosphoglycolate transport inout via proton symport
   H+ [extracellular space] + 2-Phosphoglycolate [extracellular space] <-> 2-Phosphoglycolate [cytosol] + H+ [cytosol]

2. 4 aminobenzoate extracellular to cytosol
   4-Aminobenzoate [extracellular space] <-> 4-Aminobenzoate [cytosol]

3. ACYSBMNt
   Acetyl-cystine-bimane [cytosol] <-> Acetyl-cystine-bimane [extracellular space]

4. L asparagine reversible transport via proton symport
   L-Asparagine [extracellular space] + H+ [extracellular space] <-> L-Asparagine [cytosol] + H+ [cytosol]
   Genes: WP_083523063.1

5. L aspartate reversible transport via proton symport
   L-Aspartate [extracellular space] + H+ [extracellular space] <-> L-Aspartate [cytosol] + H+ [cytosol]
   Genes: WP_066082503.1

6. Beta Alanine transport in via proton symport
   Beta-Alanine [extracellular space] + H+ [extracellular space] -> Beta-Alanine [cytosol] + H+ [cytosol]
   Genes: WP_083523225.1

7. BMNt
   Bimane [cytosol] <-> Bimane [extracellular space]

8. Calcium transport inout via proton antiporter
   Calcium [cytosol] + H+ [extracellular space] <-> H+ [cytosol] + Calcium [extracellular space]
   Genes: WP_083523100.1

9. Cadmium transport out via ABC system, EC 3.6.3.46
   ATP [cytosol] + Cadmium [cytosol] + H2O [cytosol] -> ADP [cytosol] + H+ [cytosol] + Phosphate [cytosol] + Cadmium [extracellular space]
   Genes: WP_066081343.1

10. Cadminum transport out via antiport
   Cadmium [cytosol] + H+ [extracellular space] + Potassium [extracellular space] -> H+ [cytosol] + Potassium [cytosol] + Cadmium [extracellular space]
   Genes: WP_066082357.1

11. Chloride transport via proton antiport (2:1) (periplasm)
   H+ [cytosol] + 2 Chloride [extracellular space] <-> 2 Chloride [cytosol] + H+ [extracellular space]

12. Cobalt (Co+2) transport via diffusion (extracellular to cytoplasm)
   Co2+ [cytosol] <-> Co2+ [extracellular space]
   Genes: WP_083523015.1

13. Cys Gly transport in via symport
   Cys-Gly [extracellular space] + H+ [extracellular space] -> Cys-Gly [cytosol] + H+ [cytosol]

14. Diacetyl transport out via proton antiport
   H+ [extracellular space] + Diacetyl [cytosol] -> H+ [cytosol] + Diacetyl [extracellular space]

15. D-alanine transport via proton symport
   D-Alanine [extracellular space] + H+ [extracellular space] <-> D-Alanine [cytosol] + H+ [cytosol]
   Genes: WP_066079662.1

16. D-serine transport via proton symport
   H+ [extracellular space] + D-Serine [extracellular space] <-> H+ [cytosol] + D-Serine [cytosol]
   Genes: WP_066079662.1

17. Ethanolamine transport inout via proton symport
   Ethanolamine [extracellular space] + H+ [extracellular space] -> Ethanolamine [cytosol] + H+ [cytosol]
   Genes: WP_083523065.1

18. Iron (II) transport via ABC system
   ATP [cytosol] + H2O [cytosol] + Fe2+ [extracellular space] -> ADP [cytosol] + Fe2+ [cytosol] + H+ [cytosol] + Phosphate [cytosol]
   Genes: WP_066080234.1 or (WP_042380551.1 and WP_066079218.1)

19. Iron (III) transport via ABC system, EC 3.6.3.30
   ATP [cytosol] + H2O [cytosol] + Fe3+ [extracellular space] -> ADP [cytosol] + Fe3+ [cytosol] + H+ [cytosol] + Phosphate [cytosol]
   Genes: WP_042380551.1 and WP_066079218.1

20. Folate transport via proton simport
   H+ [extracellular space] + Folate [extracellular space] <-> H+ [cytosol] + Folate [cytosol]

21. Formate transport via diffusion
   Formate [cytosol] -> Formate [extracellular space]

22. D-galactose transport via ABC system, EC 3.6.3.17
   ATP [cytosol] + H2O [cytosol] + D-Galactose [extracellular space] -> ADP [cytosol] + D-Galactose [cytosol] + H+ [cytosol] + Phosphate [cytosol]

23. D-glucuronate transport via proton symport, reversible
   D-Glucuronate [extracellular space] + H+ [extracellular space] <-> D-Glucuronate [cytosol] + H+ [cytosol]

24. L-glutamine transport via ABC system, EC 3.6.3.21
   ATP [cytosol] + H2O [cytosol] + L-Glutamine [extracellular space] -> ADP [cytosol] + L-Glutamine [cytosol] + H+ [cytosol] + Phosphate [cytosol]
   Genes: WP_066081433.1 and WP_066081437.1 and WP_066081440.1 and WP_066082523.1

25. L-glutamate transport via ABC system, EC 3.6.3.21
   ATP [cytosol] + H2O [cytosol] + L-Glutamate [extracellular space] -> ADP [cytosol] + L-Glutamate [cytosol] + H+ [cytosol] + Phosphate [cytosol]
   Genes: WP_066082522.1 and WP_066082523.1

26. L glutamate transport via proton symport  reversible
   L-Glutamate [extracellular space] + H+ [extracellular space] <-> L-Glutamate [cytosol] + H+ [cytosol]
   Genes: WP_066082503.1

27. Na+/glutamate symport
   L-Glutamate [extracellular space] + Sodium [extracellular space] -> L-Glutamate [cytosol] + Sodium [cytosol]
   Genes: WP_066082503.1

28. Glycine betaine transport via ABC system
   ATP [cytosol] + H2O [cytosol] + Glycine betaine [extracellular space] -> ADP [cytosol] + Glycine betaine [cytosol] + H+ [cytosol] + Phosphate [cytosol]
   Genes: WP_066081683.1 and WP_083523158.1 and WP_083523159.1

29. Glycine betaine transport via proton symport, reversible
   Glycine betaine [extracellular space] + H+ [extracellular space] <-> Glycine betaine [cytosol] + H+ [cytosol]

30. Glycerol transport via uniport (facilitated diffusion)
   Glycerol [extracellular space] -> Glycerol [cytosol]
   Genes: WP_066080792.1

31. Hexadecanoate transport via proton symport
   H+ [periplasm] + Hexadecanoate (n-C16:0) [periplasm] -> H+ [cytosol] + Hexadecanoate (n-C16:0) [cytosol]
   Genes: WP_066082410.1

32. Mercury transport
   Hg2+ [extracellular space] <-> Hg2+ [cytosol]
   Genes: WP_066082359.1

33. L histidine reversible transport via proton symport
   H+ [extracellular space] + L-Histidine [extracellular space] <-> H+ [cytosol] + L-Histidine [cytosol]
   Genes: WP_083523065.1

34. Ydroxyphenylacetate transport in via proton symporter
   H+ [extracellular space] + 4-Hydroxyphenylacetate [extracellular space] <-> H+ [cytosol] + 4-Hydroxyphenylacetate [cytosol]

35. L isoleucine reversible transport via proton symport
   H+ [extracellular space] + L-Isoleucine [extracellular space] <-> H+ [cytosol] + L-Isoleucine [cytosol]
   Genes: WP_066080626.1

36. Inositol transport in via proton symport
   H+ [extracellular space] + Myo-Inositol [extracellular space] <-> H+ [cytosol] + Myo-Inositol [cytosol]

37. Potassium ABC transporter, EC 3.6.3.12
   ATP [cytosol] + H2O [cytosol] + Potassium [extracellular space] -> ADP [cytosol] + H+ [cytosol] + Potassium [cytosol] + Phosphate [cytosol]
   Genes: WP_066080257.1 and WP_083523059.1 and WP_083523072.1

38. Lactose transport via ABC system (import)
   ATP [cytosol] + H2O [cytosol] + Lactose [extracellular space] -> ADP [cytosol] + H+ [cytosol] + Lactose [cytosol] + Phosphate [cytosol]
   Genes: WP_066080145.1 and WP_066080148.1 and WP_066080153.1

39. L leucine reversible transport via proton symport
   H+ [extracellular space] + L-Leucine [extracellular space] <-> H+ [cytosol] + L-Leucine [cytosol]
   Genes: WP_066080626.1

40. L LACt3
   L-Lactate [cytosol] + H+ [extracellular space] -> H+ [cytosol] + L-Lactate [extracellular space]
   Genes: WP_066081094.1

41. Maltose transport via ABC system, EC 3.6.3.19
   ATP [cytosol] + H2O [cytosol] + Maltose [extracellular space] -> ADP [cytosol] + H+ [cytosol] + Maltose [cytosol] + Phosphate [cytosol]

42. L-methionine transport via ABC system
   ATP [cytosol] + H2O [cytosol] + L-Methionine [extracellular space] -> ADP [cytosol] + H+ [cytosol] + L-Methionine [cytosol] + Phosphate [cytosol]
   Genes: WP_066080085.1 and WP_066080088.1 and WP_066080091.1

43. Magnesium transport in/out via permease (no H+)
   Magnesium [extracellular space] -> Magnesium [cytosol]
   Genes: WP_066078250.1 or WP_083523015.1

44. Manganese transport via ABC system, EC 3.6.3.35
   ATP [cytosol] + H2O [cytosol] + Mn2+ [extracellular space] -> ADP [cytosol] + H+ [cytosol] + Mn2+ [cytosol] + Phosphate [cytosol]
   Genes: WP_066079406.1 and WP_066082395.1 and WP_066082399.1

45. Manganese transport in via proton symport
   H+ [extracellular space] + Mn2+ [extracellular space] -> H+ [cytosol] + Mn2+ [cytosol]
   Genes: WP_083523236.1

46. Sodium proton antiporter (H:NA is 2)
   Sodium [cytosol] + 2 H+ [extracellular space] -> 2 H+ [cytosol] + Sodium [extracellular space]
   Genes: WP_083523171.1

47. O-antigen unit (O5) translocase
   H+ [periplasm] + Undecaprenyl diphosphate galactose-rhamnose-mannose-abequose-acetyl [cytosol] -> H+ [cytosol] + Undecaprenyl diphosphate galactose-rhamnose-mannose-abequose-acetyl [periplasm]

48. O-antigen unit (O5) translocase
   Undecaprenyl diphosphate galactose-rhamnose-mannose-abequose-acetyl [periplasm] -> Undecaprenyl diphosphate galactose-rhamnose-mannose-abequose-acetyl [extracellular space]

49. PACt2r
   H+ [extracellular space] + Phenylacetic acid [extracellular space] <-> H+ [cytosol] + Phenylacetic acid [cytosol]

50. Pdima translocase
   Phthiocerol dimycocerosate A (Mtb) [cytosol] -> Phthiocerol dimycocerosate A (Mtb) [extracellular space]

51. Phosphate transport via ABC system, EC 3.6.3.27
   ATP [cytosol] + H2O [cytosol] + Phosphate [extracellular space] -> ADP [cytosol] + H+ [cytosol] + 2 Phosphate [cytosol]
   Genes: WP_066082170.1

52. L-proline transport via ABC system
   ATP [cytosol] + H2O [cytosol] + L-Proline [extracellular space] -> ADP [cytosol] + H+ [cytosol] + Phosphate [cytosol] + L-Proline [cytosol]
   Genes: WP_066081683.1 and WP_083523158.1 and WP_083523159.1

53. Riboflavin transport in via proton symport
   H+ [extracellular space] + Riboflavin [extracellular space] -> H+ [cytosol] + Riboflavin [cytosol]

54. Sulfate transport in via proton symport
   H+ [extracellular space] + Sulfate [extracellular space] -> H+ [cytosol] + Sulfate [cytosol]

55. Spermidine transport via ABC system, EC 3.6.3.31
   ATP [cytosol] + H2O [cytosol] + Spermidine [extracellular space] -> ADP [cytosol] + H+ [cytosol] + Phosphate [cytosol] + Spermidine [cytosol]

56. Sulfur diffusion
   Sulfur [extracellular space] <-> Sulfur [cytosol]
   Genes: none (spontaneous)

57. Thymine transport inout via proton symport
   H+ [extracellular space] + Thymine [extracellular space] <-> H+ [cytosol] + Thymine [cytosol]

58. Uracil transport in via proton symport
   H+ [extracellular space] + Uracil [extracellular space] -> H+ [cytosol] + Uracil [cytosol]
   Genes: WP_066078288.1

59. L valine reversible transport via proton symport
   H+ [extracellular space] + L-Valine [extracellular space] <-> H+ [cytosol] + L-Valine [cytosol]
   Genes: WP_066080626.1

60. Butanediol transport inout via proton symport
   H+ [extracellular space] + R R 2 3 Butanediol [extracellular space] -> H+ [cytosol] + R R 2 3 Butanediol [cytosol]

61. R R  butanediol transport
   R R 2 3 Butanediol [cytosol] <-> R R 2 3 Butanediol [extracellular space]

62. Copper transport via ABC system, EC 3.6.3.4
   ATP [cytosol] + H2O [cytosol] + Cu2+ [extracellular space] -> ADP [cytosol] + Cu2+ [cytosol] + H+ [cytosol] + Phosphate [cytosol]
   Genes: WP_066082424.1

63. Copper export via ATPase, EC 3.6.3.4
   ATP [cytosol] + Cu2+ [cytosol] + H2O [cytosol] -> ADP [cytosol] + H+ [cytosol] + Phosphate [cytosol] + Cu2+ [extracellular space]
   Genes: WP_066082424.1 or WP_083523022.1

64. Zinc transport out via antiport
   Zinc [cytosol] + H+ [extracellular space] + Potassium [extracellular space] -> H+ [cytosol] + Potassium [cytosol] + Zinc [extracellular space]
   Genes: WP_066082357.1

65. Zinc transport via ABC system, EC 3.6.3.5
   ATP [cytosol] + H2O [cytosol] + Zinc [extracellular space] -> ADP [cytosol] + H+ [cytosol] + Phosphate [cytosol] + Zinc [cytosol]
   Genes: WP_066079406.1 and WP_066082395.1 and WP_066082399.1